# Protein biosynthesis > organelle machinery > translation elongation > elongation factor (EF-P)

Organism: Aegilops tauschii
Source: MapMan bin assignment (PLAZA 5.0)

Genes assigned to this bin (1):
- AET5Gv21056800

Identifier: 17.7.4.4
Parent bin: Protein biosynthesis > organelle machinery > translation elongation
